Galactose metabolism in Echinicola pacifica DSM 19836
Subsystem of EMBL GEMs Echinicola pacifica DSM 19836, a genome-scale metabolic model of Echinicola pacifica DSM 19836. It holds 3 reactions and 1 gene.
The model file names no subsystems; reactions are grouped by the subsystem or pathway that their identifiers have in BiGG, VMH, KEGG or MetaCyc, so a group may be only a fragment of its pathway.

1. Galactose 1 phosphate uridylyltransferase, EC 2.7.7.64
   Alpha-D-Galactose 1-phosphate + H+ + UTP <-> Diphosphate + UDPgalactose  (cytosol)

2. Beta-glucuronidase (tryptophanyl)
   H2O + Tryptophanyl-beta-D-glucuronide -> D-Glucuronate + H+ + L-Tryptophan  (cytosol)
   Genes: WP_018473461.1

3. Glucuronosyltransferase (tryptophanyl)
   L-Tryptophan + UDP-D-glucuronate <-> UDP + Tryptophanyl-beta-D-glucuronide  (cytosol)